MapMan bin: Multi-process regulation > PEB protein-dependent signalling > regulatory protein (PEBP)
Species: Aegilops tauschii
Database: MapMan bin assignment (PLAZA 5.0)
Identifier: 27.8.1
Parent bin: Multi-process regulation > PEB protein-dependent signalling

Genes assigned to this bin (22):
AET2Gv20263500, AET2Gv20667400, AET2Gv20779300, AET2Gv21070700, AET2Gv21178100, AET2Gv21178200, AET3Gv20014800, AET3Gv20026200, AET3Gv20026400, AET3Gv20310600, AET4Gv20152400, AET4Gv20737800, AET4Gv20853400, AET4Gv20858300, AET4Gv20858400, AET4Gv20858500, AET5Gv20348200, AET5Gv20394000, AET6Gv20413600, AET6Gv20566800, AET7Gv20290900, AET7Gv20568800
